Organism: Latilactobacillus sakei CBA3614, genome GCF_009676365.1 (Bacilli); 16 of 20 orthologous groups of one pathway present.

- PurF, Glutamine phosphoribosylpyrophosphate amidotransferase (COG0034; EC 2.4.2.14): GJ664_RS07260 (WP_035146574.1, 477 aa)
- PurD, Phosphoribosylamine-glycine ligase (COG0151; EC 6.3.4.13): GJ664_RS07280 (WP_035146580.1, 416 aa)
- PurN, Folate-dependent phosphoribosylglycinamide formyltransferase (COG0299; EC 2.1.2.2): GJ664_RS07270 (WP_035146576.1, 189 aa)
- PurL1, Phosphoribosylformylglycinamidine (FGAM) synthase, synthetase domain (COG0046; EC 6.3.5.3): GJ664_RS07255 (WP_035146572.1, 741 aa)
- PurL2, Phosphoribosylformylglycinamidine (FGAM) synthase, glutamine amidotransferase domain (COG0047; EC 6.3.5.3): GJ664_RS07250 (WP_035146570.1, 228 aa)
- PurS, Phosphoribosylformylglycinamidine (FGAM) synthase, PurS subunit (COG1828; EC 6.3.5.3): GJ664_RS07245 (WP_016264839.1, 86 aa)
- PurM, Phosphoribosylaminoimidazole (AIR) synthetase (COG0150; EC 6.3.3.1): GJ664_RS07265 (WP_094365686.1, 342 aa)
- PurK, Phosphoribosylaminoimidazole carboxylase (NCAIR synthetase) (COG0026; EC 6.3.4.18): GJ664_RS02035 (WP_011375251.1, 370 aa), GJ664_RS07230 (WP_035146565.1, 383 aa)
- PurE, Phosphoribosylcarboxyaminoimidazole (NCAIR) mutase (COG0041; EC 5.4.99.18): GJ664_RS07225 (WP_035146563.1, 161 aa)
- PurC, Phosphoribosylaminoimidazole-succinocarboxamide (SAICAR) synthase (COG0152; EC 6.3.2.6): GJ664_RS07240 (WP_011374364.1, 241 aa)
- PurB, Adenylosuccinate lyase (COG0015; EC 4.3.2.2): GJ664_RS02030 (WP_154255182.1, 430 aa), GJ664_RS07235 (WP_035146568.1, 431 aa)
- PurH, Phosphoribosylaminoimidazolecarboxamide formyltransferase (AICAR transformylase) (COG0138; EC 2.1.2.3): GJ664_RS07275 (WP_035146578.1, 510 aa)
- PurA, Adenylosuccinate synthase (COG0104; EC 6.3.4.4): GJ664_RS04095 (WP_025016484.1, 426 aa)
- GuaB, IMP dehydrogenase/GMP reductase (COG0516; EC 1.1.1.205): GJ664_RS05210 (WP_016264577.1, 493 aa), GJ664_RS06385 (WP_011374185.1, 325 aa)
- GuaA1, GMP synthase, glutamine amidotransferase domain (COG0518; EC 6.3.5.2): GJ664_RS04405 (WP_011373850.1, 517 aa)
- GuaA2, GMP synthase, PP-ATPase domain/subunit (COG0519; EC 6.3.5.2): GJ664_RS04405 (WP_011373850.1, 517 aa)
Not found in this genome: PurT (COG0027), PurU (COG0788), PurP (COG1759), PurO (COG3363)

Pathway or system: Purine biosynthesis.
